Reactions with no subsystem in Desulfarculus baarsii DSM 2075
Subsystem of EMBL GEMs Desulfarculus baarsii DSM 2075, a genome-scale metabolic model of Desulfarculus baarsii DSM 2075. It holds 19 reactions and 12 genes.

1. Alcohol dehydrogenase (propanol), EC 1.1.1.202
   Nicotinamide adenine dinucleotide + 1-Propanol <-> H+ + Nicotinamide adenine dinucleotide - reduced + Propanal  (cytosol)
   Genes: WP_013257536.1

2. Arsenate reductase (thioredoxin), EC 1.20.4.4
   Arsenate + Reduced thioredoxin -> Arsenite + H2O + Oxidized thioredoxin  (cytosol)
   Genes: WP_013259440.1

3. Cysteine transaminase irreversible, EC 2.6.1.3
   L-Glutamate + Mercaptopyruvate -> 2-Oxoglutarate + L-Cysteine  (cytosol)

4. SCYSSL
   2 Reduced glutathione + S-Sulfo-L-cysteine <-> L-Cysteine + Oxidized glutathione + H+ + Sulfite  (cytosol)

5. Biomass reaction
   0.000215957 10-Formyltetrahydrofolate + 0.497466 L-Alanine + 0.000215957 S-Adenosyl-L-methionine + 0.286451 L-Arginine + 0.233442 L-Asparagine + 0.233442 L-Aspartate + 52.4155 ATP + 0.00504062 Calcium + 0.00504062 Chloride + 0.000557809 Coenzyme A + 9.68419e-05 Co2+ + 0.129292 CTP + 0.000686609 Cu2+ + 0.0886878 L-Cysteine + 0.0253397 DATP + 0.0261638 DCTP + 0.0261638 DGTP + 0.0253397 DTTP + 0.000215957 Flavin adenine dinucleotide oxidized + 0.00650293 Fe2+ + 0.00756142 Fe3+ + 0.254849 L-Glutamine + 0.254849 L-Glutamate + 0.59329 Glycine + 0.208303 GTP + 47.0666 H2O + 0.0917461 L-Histidine + 0.281354 L-Isoleucine + 0.189029 Potassium + 0.436303 L-Leucine + 0.332324 L-Lysine + 0.148832 L-Methionine + 0.00840103 Magnesium + 0.000215957 5,10-Methylenetetrahydrofolate + 0.000669178 Mn2+ + 9.68419e-05 Menaquinol 8 + 0.00177318 Nicotinamide adenine dinucleotide + 0.000432883 Nicotinamide adenine dinucleotide phosphate + 0.179414 L-Phenylalanine + 0.214074 L-Proline + 0.000215957 Pyridoxal 5'-phosphate + 0.000215957 Riboflavin + 0.208977 L-Serine + 0.004201 Sulfate + 0.000215957 5,6,7,8-Tetrahydrofolate + 0.000215957 Thiamine diphosphate + 0.245675 L-Threonine + 0.0550478 L-Tryptophan + 0.133541 L-Tyrosine + 0.0968419 Undecaprenyl-diphospho-N-acetylmuramoyl-(N-acetylglucosamine)-L-ala-D-glu-meso-2,6-diaminopimeloyl-D-ala-D-ala + 0.139553 UTP + 0.409798 L-Valine + 0.000330231 Zinc -> 52.2462 ADP + 52.2462 H+ + 52.242 Phosphate + 0.749462 Diphosphate  (cytosol)

6. 3 hydroxyacyl CoA dehydratase  3 hydroxydodecanoyl CoA
   (S)-3-Hydroxydodecanoyl-CoA <-> H2O + Trans Dodec 2 enoyl CoA  (cytosol)
   Genes: WP_013257357.1 or WP_013257936.1

7. 3 hydroxyacyl CoA dehydrogenase  acetoacetyl CoA
   Acetoacetyl-CoA + H+ + Nicotinamide adenine dinucleotide - reduced <-> Nicotinamide adenine dinucleotide + S 3 Hydroxybutyryl CoA  (cytosol)
   Genes: WP_013258669.1 or WP_013259250.1

8. 3 hydroxyacyl CoA dehydratase  3 hydroxybutanoyl CoA
   S 3 Hydroxybutyryl CoA <-> Crotonoyl-CoA + H2O  (cytosol)
   Genes: WP_013257357.1 or WP_013257936.1

9. Acetohydroxy acid isomeroreductase, EC 1.1.1.86
   (S)-2-Acetolactate + H+ + Nicotinamide adenine dinucleotide phosphate - reduced -> (R)-2,3-Dihydroxy-3-methylbutanoate + Nicotinamide adenine dinucleotide phosphate  (cytosol)
   Genes: WP_043814911.1

10. 3-ketoacyl-CoA thiolase, EC 2.3.1.9
   3-Oxohexanoyl-CoA + Coenzyme A -> Acetyl-CoA + Butanoyl-CoA  (cytosol)
   Genes: WP_013256923.1

11. Hydroxymethylglutaryl CoA synthase (ir), EC 2.3.3.10
   Acetoacetyl-CoA + Acetyl-CoA + H2O -> Coenzyme A + H+ + Hydroxymethylglutaryl CoA  (cytosol)

12. 3-ketoacyl-CoA thiolase, EC 2.3.1.9
   3-Oxooctanoyl-CoA + Coenzyme A -> Acetyl-CoA + Hexanoyl-CoA (n-C6:0CoA)  (cytosol)
   Genes: WP_013256923.1

13. 3-ketoacyl-CoA thiolase, EC 2.3.1.9
   3-Oxodecanoyl-CoA + Coenzyme A -> Acetyl-CoA + Octanoyl-CoA (n-C8:0CoA)  (cytosol)
   Genes: WP_013256923.1

14. 3-ketoacyl-CoA thiolase, EC 2.3.1.9
   3-Oxododecanoyl-CoA + Coenzyme A -> Acetyl-CoA + Decanoyl-CoA (n-C10:0CoA)  (cytosol)
   Genes: WP_013256923.1

15. 3-ketoacyl-CoA thiolase, EC 2.3.1.9
   3-Oxotetradecanoyl-CoA + Coenzyme A -> Acetyl-CoA + Dodecanoyl-CoA (n-C12:0CoA)  (cytosol)
   Genes: WP_013256923.1

16. 3-ketoacyl-CoA thiolase, EC 2.3.1.9
   3-Oxohexadecanoyl-CoA + Coenzyme A -> Acetyl-CoA + Tetradecanoyl-CoA (n-C14:0CoA)  (cytosol)
   Genes: WP_013256923.1

17. Nitrogenase
   16 ATP + 16 H2O + 4 Ferredoxin (reduced form 4:2) + Nitrogen -> 16 ADP + 6 H+ + H2 + 2 Ammonium + 16 Phosphate + 4 Ferredoxin (oxidized form 4:2)  (cytosol)
   Genes: WP_013257268.1 and WP_013257272.1 and WP_043813527.1

18. Phosphoglycerate kinase
   3-Phospho-D-glyceroyl phosphate + ADP <-> 3-Phospho-D-glycerate + ATP  (cytosol)
   Genes: WP_013256952.1

19. Xylose isomerase, EC 5.3.1.5
   D-Fructose -> D-Glucose  (cytosol)

Genes: WP_013257536.1, WP_013259440.1, WP_013257357.1, WP_013257936.1, WP_013258669.1, WP_013259250.1, WP_043814911.1, WP_013256923.1, WP_013257268.1, WP_013257272.1, WP_043813527.1, WP_013256952.1